MapMan bin: Cellular respiration > oxidative phosphorylation > NADH dehydrogenase complex > non-core modules > component NDUFC2
Species: Carpinus fangiana
Database: MapMan bin assignment (PLAZA 5.0)
Identifier: 2.4.1.4.7
Parent bin: Cellular respiration > oxidative phosphorylation > NADH dehydrogenase complex > non-core modules

Genes assigned to this bin (1):
- Cfa001157
